A KEGG organism pathway
Organism: Ascochyta rabiei (Eukaryotes > Fungi > Ascomycetes > Dothideomycetes)
Projected from a reference pathway through KEGG orthologs, so not all of it need apply to this organism.

Genes
* EKO05_0009874: Histone acetyltransferase type B subunit 2 [K10752]
* EKO05_0000134: Glutaryl-CoA dehydrogenase (ETF) [K06689; EC 2.3.2.23]
* EKO05_0000355: [Histone H3]-dimethyl-L-lysine(36) demethylase [K10276; EC 1.14.11.27]
* EKO05_0003103: uncharacterized protein [K03094]
* EKO05_0009946: Ubiquitinyl hydrolase 1 [K11838; EC 3.4.19.12]
* EKO05_0001563: casein kinase 2 regulatory subunit [K03115]
* EKO05_0001599: casein kinase 2 regulatory subunit [K03115]
* EKO05_0004231: uncharacterized protein [K11805]
* EKO05_0006571: rRNA processing protein [K14827]
* EKO05_0000543: WD domain protein [K14963]
* EKO05_0002495: Histone deacetylase [K06067; EC 3.5.1.98]

The pathway described above: Polycomb repressive complex - Ascochyta rabiei
KEGG pathway arab03083
Class: Genetic Information Processing > Chromosome
